MapMan bin: Carbohydrate metabolism > nucleotide sugar biosynthesis > GDP-L-fucose biosynthesis > de novo biosynthesis
Species: Davidia involucrata
Database: MapMan bin assignment (PLAZA 5.0)
Identifier: 3.13.2.1
Parent bin: Carbohydrate metabolism > nucleotide sugar biosynthesis > GDP-L-fucose biosynthesis
Child terms with annotated genes: Carbohydrate metabolism > nucleotide sugar biosynthesis > GDP-L-fucose biosynthesis > de novo biosynthesis > GDP-D-mannose 4,6-dehydratase (MUR1) (2); Carbohydrate metabolism > nucleotide sugar biosynthesis > GDP-L-fucose biosynthesis > de novo biosynthesis > GDP-L-fucose synthase (2)

Carbohydrate metabolism > nucleotide sugar biosynthesis > GDP-L-fucose biosynthesis > de novo biosynthesis > GDP-D-mannose 4,6-dehydratase (MUR1) (2):
Dinv40072, Dinv33616

Carbohydrate metabolism > nucleotide sugar biosynthesis > GDP-L-fucose biosynthesis > de novo biosynthesis > GDP-L-fucose synthase (2):
- Dinv42808
- Dinv43293
